# Coenzyme metabolism > iron-sulfur cluster assembly machinery > plastidial SUF system > assembly phase > SUF-SE sulfur transfer complex > cysteine desulfurase component NFS2

Organism: Cucumis sativus L.
Source: MapMan bin assignment (PLAZA 5.0)

Genes assigned to this bin (1):
- CsaV3_6G038690

Identifier: 7.11.1.1.2.1
Parent bin: Coenzyme metabolism > iron-sulfur cluster assembly machinery > plastidial SUF system > assembly phase > SUF-SE sulfur transfer complex
